Organism: Canis lupus familiaris

Ligands in cell-cell communication lists:
1. LSR: listed by ConnectomeDB2025; inferred from the human pair; PMID 39443717

Receptor: ACE2